L-asparagine biosynthesis in Balaeniceps rex

Class: Amino-acid biosynthesis. Proteins placed by automatic annotation (unreviewed entries).

Sub-pathway: L-asparagine from L-aspartate (L-Gln route)
Step 1 of 1: asparagine synthase (glutamine-hydrolyzing) (EC 6.3.5.4). Genes: Asns (BALREX_R11274, A0A7L2UJA6)
  L-aspartate + L-glutamine + ATP + H2O = L-asparagine + L-glutamate + AMP + diphosphate + H(+) [RHEA:12228]
